A KEGG organism pathway
Organism: Prevotella nigrescens (Prokaryotes > Bacteria > Bacteroidota > Prevotella)
Projected from a reference pathway through KEGG orthologs, so not all of it need apply to this organism.
Only part of this genome's gene assignments is listed here.

Reaction sequence 1 (genes listed for only part of it):
1) Pyruvate + Thiamin diphosphate => 2-(alpha-Hydroxyethyl)thiamine diphosphate. Reaction R00014.
2) 2-(alpha-Hydroxyethyl)thiamine diphosphate + Enzyme N6-(lipoyl)lysine => [Dihydrolipoyllysine-residue acetyltransferase] S-acetyldihydrolipoyllysine + Thiamin diphosphate. Reaction R03270.
3) [Dihydrolipoyllysine-residue acetyltransferase] S-acetyldihydrolipoyllysine <=> Acetyl-CoA + Enzyme N6-(dihydrolipoyl)lysine. Reaction R02569.
* Alternative to steps 1-3: Pyruvate => Acetyl-CoA. Pyruvate + CoA + NAD+ <=> Acetyl-CoA + CO2 + NADH + H+ (R00209, EC 1.2.1.104). Catalysed by dihydrolipoyl dehydrogenase: lpdA (J5A59_08790). Alternatively: 2 Reduced ferredoxin + Acetyl-CoA + CO2 + 2 H+ <=> 2 Oxidized ferredoxin + Pyruvate + CoA (R01196, EC 1.2.7.1, 1.2.7.11). Catalysed by 2-oxoglutarate/2-oxoacid ferredoxin oxidoreductase subunit alpha: J5A59_05010; 2-oxoglutarate/2-oxoacid ferredoxin oxidoreductase subunit beta: J5A59_05015, J5A59_10050; pyruvate-ferredoxin/flavodoxin oxidoreductase: nifJ (J5A59_00855). Alternatively: Pyruvate + CoA + Oxidized flavodoxin <=> Acetyl-CoA + CO2 + Reduced flavodoxin (R10866, EC 1.2.8.1). Catalysed by pyruvate-ferredoxin/flavodoxin oxidoreductase: nifJ.
4) Enzyme N6-(dihydrolipoyl)lysine <=> Enzyme N6-(lipoyl)lysine. Enzyme N6-(dihydrolipoyl)lysine + NAD+ <=> Enzyme N6-(lipoyl)lysine + NADH + H+ (R07618, EC 1.8.1.4). Catalysed by dihydrolipoyl dehydrogenase: lpdA.

Further reactions:
* Acetyl-CoA <=> Acetyl phosphate. Acetyl-CoA + Orthophosphate <=> CoA + Acetyl phosphate (R00230, EC 2.3.1.8). Catalysed by phosphate acetyltransferase: pta (J5A59_03510).
* Phosphoenolpyruvate => Pyruvate. ATP + Pyruvate <=> ADP + Phosphoenolpyruvate (R00200, EC 2.7.1.40). Catalysed by pyruvate kinase: pyk (J5A59_10020).
* Acetyl-CoA + Formate <=> Pyruvate. Acetyl-CoA + Formate <=> CoA + Pyruvate (R00212, EC 2.3.1.54). Catalysed by formate C-acetyltransferase: pflB (J5A59_01415).
* Oxaloacetate <=> Phosphoenolpyruvate. ATP + Oxaloacetate <=> ADP + Phosphoenolpyruvate + CO2 (R00341, EC 4.1.1.49). Catalysed by phosphoenolpyruvate carboxykinase (ATP): pckA (J5A59_05800).
* Phosphoenolpyruvate => Pyruvate. Nucleoside triphosphate + Pyruvate <=> NDP + Phosphoenolpyruvate (R02320, EC 2.7.1.40). Catalysed by pyruvate kinase: pyk.
* (S)-Malate <=> Fumarate. (S)-Malate <=> Fumarate + H2O (R01082, EC 4.2.1.2). Catalysed by fumarate hydratase subunit alpha: J5A59_01380.

Name of this pathway: Pyruvate metabolism - Prevotella nigrescens
KEGG pathway pni00620
Class: Metabolism > Carbohydrate metabolism

Modules complete in this genome:
* Phosphate acetyltransferase-acetate kinase pathway, acetyl-CoA => acetate (M00579)
* Pyruvate oxidation, pyruvate => acetyl-CoA (M00307)
